Organism: Oryza sativa Indica Group

Inferred computationally, by protein orthology, from the curated rice pathway; names of forms and residue numbers follow that pathway's proteins.

Steps (the source gives no order; links and order are inferred where one step's product is used by another):

1. (1->4)-beta-D-xylan [Golgi lumen]->(1->4)-beta-D-xylan (n+1) [Golgi lumen]
Reaction: (1->4)-beta-D-xylan + UDP-Xyl -> (1->4)-beta-D-xylan (n+1) + UDP
Compartment: Golgi lumen
Enzyme or catalyst: glycotransferase family GT43, 1,4-beta-D-xylan synthase activity (EC 2.4.2.24)
Where:
  UDP-Xyl = UDP-alpha-D-xylose(2-)
  (1->4)-beta-D-xylan (n+1) = (1->4)-beta-D-xylan
  glycotransferase family GT43 = any of BGIOSGA015751, BGIOSGA020345
Leads to: step 2, step 3

2. (1->4)-beta-D-xylan (n+1) [Golgi lumen]->glucuronoxylan [Golgi lumen]
Reaction: (1->4)-beta-D-xylan (n+1) + UDP-GlcA -> glucuronoxylan + UDP
Compartment: Golgi lumen
Enzyme or catalyst: BGIOSGA011996, glucuronoxylan glucuronosyltransferase activity
Where:
  UDP-GlcA = UDP-alpha-D-glucuronate(3-)

3. (1->4)-beta-D-xylan (n+1) [Golgi lumen]->arabinoxylan [Golgi lumen]
Reaction: (1->4)-beta-D-xylan (n+1) + UDP-L-arabinose -> arabinoxylan + UDP
Compartment: Golgi lumen
Enzyme or catalyst: BGIOSGA008108, arabinosyltransferase activity

Genes (4): BGIOSGA008108, BGIOSGA011996, BGIOSGA015751, BGIOSGA020345

Pathway: Xylan biosynthesis
Plant Reactome R-OSI-5654909; GO: xylan biosynthetic process (GO:0045492)

Parent pathway: Carbohydrate metabolism